A KEGG organism pathway
Organism: Caldanaerobacter subterraneus subsp. tengcongensis (Prokaryotes > Bacteria > Clostridia > Caldanaerobacter)
Projected from a reference pathway through KEGG orthologs, so not all of it need apply to this organism.

[Reactions]
Hexanoyl-CoA => trans-Hex-2-enoyl-CoA. Hexanoyl-CoA + FAD <=> trans-Hex-2-enoyl-CoA + FADH2 (R04751, EC 1.3.8.1). Catalysed by butyryl-CoA dehydrogenase: CaiA (TTE0545).
3-Oxohexanoyl-CoA <=> Butanoyl-CoA + Acetyl-CoA. Acetyl-CoA + Butanoyl-CoA <=> CoA + 3-Oxohexanoyl-CoA (R01177, EC 2.3.1.9). Catalysed by acetyl-CoA C-acetyltransferase: PaaJ (TTE0549).
Butanoyl-CoA => Crotonoyl-CoA. Butanoyl-CoA + FAD <=> FADH2 + Crotonoyl-CoA (R01175, EC 1.3.8.1). Catalysed by butyryl-CoA dehydrogenase: CaiA.
Acetoacetyl-CoA <=> Acetyl-CoA. 2 Acetyl-CoA <=> CoA + Acetoacetyl-CoA (R00238, EC 2.3.1.9). Catalysed by acetyl-CoA C-acetyltransferase: PaaJ.
Hexadecanoic acid <=> Palmitoyl-CoA. ATP + Hexadecanoic acid + CoA <=> AMP + Palmitoyl-CoA + Diphosphate (R01280, EC 6.2.1.3). Catalysed by long-chain-fatty-acid---CoA ligase: CaiC (TTE1960).
Primary alcohol <=> Aldehyde. Primary alcohol + NAD+ <=> Aldehyde + NADH + H+ (R00623, EC 1.1.1.1). Catalysed by alcohol dehydrogenase: EutG (TTE0696).

This pathway is Fatty acid degradation - Caldanaerobacter subterraneus subsp. tengcongensis.
KEGG pathway tte00071
Class: Metabolism > Lipid metabolism

[Modules complete in this genome]
beta-Oxidation, acyl-CoA synthesis (M00086)
